Organism: Saccharothrix syringae. Proteins placed by automatic annotation (unreviewed entries).

Sub-pathway: UMP from uracil
Step 1 of 1: uracil phosphoribosyltransferase (EC 2.4.2.9). Genes: upp (EKG83_42880, A0A5Q0HCA9)
  UMP + diphosphate = 5-phospho-alpha-D-ribose 1-diphosphate + uracil [RHEA:13017]

Pathway: UMP biosynthesis via salvage pathway (pyrimidine metabolism) in Saccharothrix syringae.
